# Glycosaminoglycan biosynthesis - keratan sulfate - Cinclus cinclus (white-throated dipper)
KEGG pathway ccic00533
Organism: Cinclus cinclus (white-throated dipper) (Eukaryotes > Animals > Birds > Passeriformes)
The steps and any description are KEGG's general ones. This genome's genes are matched to them by orthology.
Only part of this genome's gene assignments is listed here.
Class: Metabolism > Glycan biosynthesis and metabolism

[Genes]
- FUT8 (134045104): (RefSeq) alpha-(1,6)-fucosyltransferase isoform X1 [K00717; EC 2.4.1.68]
- B3GNT2 (134042295): (RefSeq) N-acetyllactosaminide beta-1,3-N-acetylglucosaminyltransferase 2 [K00741; EC 2.4.1.149]
- ST3GAL1 (134043482): (RefSeq) CMP-N-acetylneuraminate-beta-galactosamide- alpha-2,3-sialyltransferase 1 [K00780; EC 2.4.3.2, 2.4.3.4]
- ST3GAL3 (134046833): (RefSeq) CMP-N-acetylneuraminate-beta-1,4-galactoside alpha-2,3-sialyltransferase isoform X1 [K00781; EC 2.4.3.6]
- CHST1 (134044973): (RefSeq) carbohydrate sulfotransferase 1 [K01022; EC 2.8.2.21]
- ST3GAL2 (134048227): (RefSeq) CMP-N-acetylneuraminate-beta-galactosamide- alpha-2,3-sialyltransferase 2 [K03368; EC 2.4.3.2, 2.4.3.4]
- CHST2 (134047697): carbohydrate 6-sulfotransferase 2 [K04745; EC 2.8.2.-]
- 134048121: carbohydrate 6-sulfotransferase 4 [K04746; EC 2.8.2.-]
- B4GALT1 (134056354): (RefSeq) beta-1,4-galactosyltransferase 1 [K07966; EC 2.4.1.22, 2.4.1.90, 2.4.1.38, 2.4.1.-]
- B4GALT2 (134046839): (RefSeq) beta-1,4-galactosyltransferase 2 [K07967; EC 2.4.1.22, 2.4.1.90, 2.4.1.38, 2.4.1.-]
- B4GALT3 (134055175): (RefSeq) beta-1,4-galactosyltransferase 3 isoform X1 [K07968; EC 2.4.1.90, 2.4.1.38, 2.4.1.-]
- 134056162: beta-1,4-galactosyltransferase 3-like [K07968; EC 2.4.1.90, 2.4.1.38, 2.4.1.-]
- B4GALT4 (134056167): (RefSeq) beta-1,4-galactosyltransferase 4 [K07969; EC 2.4.1.90, 2.4.1.275, 2.4.1.-]
- B3GNT7 (134047589): beta-1,3-N-acetylglucosaminyltransferase 7 [K09664; EC 2.4.1.-]
- 134048105: carbohydrate 6-sulfotransferase 6 [K09671; EC 2.8.2.-]
